Pyrimidine metabolism in Methanopyrus kandleri (strain AV19 / DSM 6324 / JCM 9639 / NBRC 100938)
Subsystem of Path2Models BMID000000140883, a genome-scale metabolic model of Methanopyrus kandleri (strain AV19 / DSM 6324 / JCM 9639 / NBRC 100938). It holds 37 reactions and 37 genes.
The model assigns no subsystems; reactions are grouped by the KEGG pathway of their KEGG reaction, so a group may be only a fragment of its pathway. Arrows are two-way because the pipeline did not curate directions.

1. ATP:UMP phosphotransferase, EC 2.7.4.14, 2.7.4.22, 2.7.4.25, 2.7.4.4
   UDP + ADP ⇌ ATP + UMP(2-)  (intracellular)
   Genes: pyrH or cmk

2. Uridine 5'-monophosphate phosphohydrolase, EC 3.1.3.1, 3.1.3.2, 3.1.3.25, 3.1.3.31, 3.1.3.5, 3.1.4.16
   H2O + UMP(2-) ⇌ uridine + phosphate  (intracellular)
   Genes: surE

3. orotidine-5'-phosphate carboxy-lyase (UMP-forming), EC 4.1.1.23
   H(+) + orotidine 5'-phosphate(3-) ⇌ CO(2) + UMP(2-)  (intracellular)
   Genes: pyrF

4. Uridine triphosphate pyrophosphohydrolase, EC 3.1.3.31, 3.1.4.1, 3.6.1.19, 3.6.1.23, 3.6.1.8, 3.6.1.9
   H(+) + diphosphate(3-) + UMP(2-) ⇌ UTP (3-) + H2O  (intracellular)
   Genes: MK_RS08495

5. UTP:RNA uridylyltransferase, EC 2.7.7.48, 2.7.7.52, 2.7.7.6
   diphosphate(3-) + A 3'-phosphopolynucleotide ⇌ UTP (3-) + A 3'-phosphopolynucleotide  (intracellular)
   Genes: MK_RS00335 or MK_RS02035 or MK_RS03645 or MK_RS03650 or rpoB or MK_RS03660 or MK_RS09275 or MK_RS07755 or spt4 or MK_RS07870 or MK_RS07890 or MK_RS08430 or MK_RS08850

6. CTP:RNA cytidylyltransferase (DNA-directed), EC 2.7.7.48, 2.7.7.6
   A 3'-phosphopolynucleotide + CTP(3-) ⇌ diphosphate(3-) + A 3'-phosphopolynucleotide  (intracellular)
   Genes: MK_RS00335 or MK_RS02035 or MK_RS03645 or MK_RS03650 or rpoB or MK_RS03660 or MK_RS09275 or MK_RS07755 or spt4 or MK_RS07870 or MK_RS07890 or MK_RS08430 or MK_RS08850

7. Orotidine-5'-phosphate:diphosphate phospho-alpha-D-ribosyl-transferase, EC 2.4.2.10
   orotate + 5-phosphoribosyl diphosphate ⇌ diphosphate(3-) + orotidine 5'-phosphate(3-)  (intracellular)
   Genes: pyrE

8. Deoxycytidine triphosphate:DNA deoxynucleotidyltransferase (DNA-directed), EC 2.7.7.7
   diphosphate(3-) + DNA ⇌ dCTP(3-) + DNA  (intracellular)
   Genes: pol or priL or MK_RS08445 or MK_RS08795

9. 2'-Deoxyuridine 5'-triphosphate:oxydized-thioredoxin 2'-oxidoreductase, EC 1.17.4.2
   thioredoxin + CTP(3-) ⇌ thioredoxin disulfide + H2O + dCTP(3-)  (intracellular)
   Genes: nrdD

10. ATP:dCDP phosphotransferase, EC 2.7.4.6
   H(+) + ATP + dCDP ⇌ dCTP(3-) + ADP  (intracellular)
   Genes: ndk

11. dCTP aminohydrolase, EC 3.5.4.13, 3.5.4.14
   H(+) + H2O + dCTP(3-) ⇌ NH4(+) + dUTP(3-)  (intracellular)
   Genes: dcd

12. 2'-Deoxyuridine 5'-triphosphate:oxydized-thioredoxin 2'-oxidoreductase, EC 1.17.4.2
   thioredoxin disulfide + H2O + dUTP(3-) ⇌ UTP (3-) + thioredoxin  (intracellular)
   Genes: nrdD

13. NADPH:oxidized-thioredoxin oxidoreductase, EC 1.6.4.5, 1.8.1.9
   H(+) + thioredoxin disulfide + NADPH ⇌ thioredoxin + NADP(+)  (intracellular)
   Genes: MK1561

14. ATP:UDP phosphotransferase, EC 2.7.4.6
   H(+) + UDP + ATP ⇌ UTP (3-) + ADP  (intracellular)
   Genes: ndk

15. CTP aminohydrolase, EC 3.5.4.13
   H(+) + H2O + CTP(3-) ⇌ UTP (3-) + NH4(+)  (intracellular)
   Genes: dcd

16. UTP:ammonia ligase (ADP-forming), EC 6.3.4.2
   2 H(+) + CTP(3-) + ADP + phosphate ⇌ UTP (3-) + NH4(+) + ATP  (intracellular)
   Genes: pyrG

17. UTP:L-glutamine amido-ligase (ADP-forming), EC 6.3.4.2
   2 H(+) + CTP(3-) + ADP + L-glutamate + phosphate ⇌ UTP (3-) + H2O + ATP + L-glutamine zwitterion  (intracellular)
   Genes: pyrG

18. hydrogen-carbonate:L-glutamine amido-ligase (ADP-forming, carbamate-phosphorylating), EC 6.3.5.5
   H2O + 2 ATP + L-glutamine zwitterion + bicarbonate ⇌ 2 H(+) + carbamoyl phosphate(2-) + 2 ADP + L-glutamate + phosphate  (intracellular)
   Genes: carA or carB or carB

19. carbamoyl-phosphate:L-aspartate carbamoyltransferase, EC 2.1.3.2
   H(+) + N-carbamoyl-L-aspartate(2-) + phosphate ⇌ carbamoyl phosphate(2-) + L-aspartate(1-)  (intracellular)
   Genes: pyrB or pyrI

20. dUTP nucleotidohydrolase, EC 3.6.1.19, 3.6.1.23
   H2O + dUTP(3-) ⇌ H(+) + diphosphate(3-) + dUMP  (intracellular)
   Genes: MK_RS08365 or MK_RS08495

21. ATP:dUMP phosphotransferase, EC 2.7.4.14, 2.7.4.22, 2.7.4.25, 2.7.4.4, 2.7.4.9, 2.7.4.-
   dUDP + ADP ⇌ dUMP + ATP  (intracellular)
   Genes: MK_RS00555

22. 5,10-Methylenetetrahydrofolate:dUMP C-methyltransferase, EC 2.1.1.45
   (6R)-5,10-methylenetetrahydrofolate + dUMP ⇌ dTMP + dihydrofolate(2-)  (intracellular)
   Genes: MK_RS07330

23. ATP:dTMP phosphotransferase, EC 2.7.4.12, 2.7.4.9
   dTDP + ADP ⇌ dTMP + ATP  (intracellular)
   Genes: MK_RS00555

24. Thymidylate 5'-phosphohydrolase, EC 3.1.3.35, 3.1.3.5
   H2O + dTMP ⇌ thymidine + phosphate  (intracellular)
   Genes: surE

25. deoxythymidine triphosphate:DNA deoxynucleotidyltransferase (DNA-directed), EC 2.7.7.7
   diphosphate(3-) + DNA ⇌ dTTP(3-) + DNA  (intracellular)
   Genes: pol or priL or MK_RS08445 or MK_RS08795

26. ATP:dTDP phosphotransferase, EC 2.7.4.6
   H(+) + dTDP + ATP ⇌ dTTP(3-) + ADP  (intracellular)
   Genes: ndk

27. ATP:dUDP phosphotransferase, EC 2.7.4.6
   H(+) + ATP + dUDP ⇌ dUTP(3-) + ADP  (intracellular)
   Genes: ndk

28. (S)-dihydroorotate:fumarate oxidoreductase, EC 1.3.98.1
   orotate + succinate(2-) ⇌ (S)-dihydroorotate + fumarate(2-)  (intracellular)
   Genes: MK_RS03000

29. (S)-dihydroorotate amidohydrolase, EC 3.5.2.3
   H2O + (S)-dihydroorotate ⇌ H(+) + N-carbamoyl-L-aspartate(2-)  (intracellular)
   Genes: MK_RS02820

30. (S)-dihydroorotate:quinone oxidoreductase, EC 1.3.5.2
   orotate + a quinol ⇌ a quinone + (S)-dihydroorotate  (intracellular)
   Genes: MK_RS03000

31. (S)-dihydroorotate:NAD+ oxidoreductase, EC 1.3.1.14, 1.3.3.2, 1.3.99.11
   H(+) + NADH(2-) + orotate ⇌ (S)-dihydroorotate + NAD(+)  (intracellular)
   Genes: MK_RS03000

32. ATP:CDP phosphotransferase, EC 2.7.4.3, 2.7.4.6
   H(+) + CDP + ATP ⇌ CTP(3-) + ADP  (intracellular)
   Genes: ndk

33. ATP:CMP phosphotransferase, EC 2.7.4.14, 2.7.4.25, 2.7.4.3
   CDP + ADP ⇌ ATP + CMP  (intracellular)
   Genes: cmk

34. Cytidine-5'-monophosphate phosphohydrolase, EC 3.1.3.1, 3.1.3.2, 3.1.3.5
   H2O + CMP ⇌ cytidine + phosphate  (intracellular)
   Genes: surE

35. ATP:dCMP phosphotransferase, EC 2.7.4.14, 2.7.4.25, 2.7.4.-
   dCDP + ADP ⇌ dCMP(2-) + ATP  (intracellular)
   Genes: cmk

36. 2'-Deoxycytidine 5'-monophosphate phosphohydrolase, EC 3.1.3.-, 3.1.3.5
   H2O + dCMP(2-) ⇌ 2'-deoxycytidine + phosphate  (intracellular)
   Genes: surE

37. dCDP nucleotidohydrolase, EC 3.6.1.12, 3.6.1.15, 3.6.1.19, 3.6.1.6, 3.6.1.9
   H2O + dCDP ⇌ H(+) + dCMP(2-) + phosphate  (intracellular)
   Genes: cmk

Genes: pyrH, cmk, carA, carB, pyrB, pyrI, MK_RS02820, MK_RS03000, pyrE, MK_RS00335, MK_RS02035, MK_RS03645, MK_RS03650, rpoB, MK_RS03660, MK_RS09275, MK_RS07755, spt4, MK_RS07870, MK_RS07890, MK_RS08430, MK_RS08850, ndk, dcd, pyrG, surE, MK1561, nrdD, pol, priL, MK_RS08445, MK_RS08795, MK_RS08365, MK_RS08495, MK_RS00555, MK_RS07330, pyrF